folate polyglutamylation in Corynebacterium pseudopelargi
Subsystem of Corynebacterium-Pseudopelargi (paromita98/RECONSTRUCTION-OF-GENOME-SCALE-METABOLIC-MODEL), a genome-scale metabolic model of Corynebacterium pseudopelargi. It holds 7 reactions and 2 genes.

reaction | equation | compartment | EC | gene rule | PMID
7,8-dihydropteroate:L-glutamate ligase (ADP-forming) | ATP + L-Glutamate + Dihydropteroate => Phosphate + H+ + ADP + Dihydrofolate | cytosol | 6.3.2.12 | - | -
Tetrahydrofolate:L-glutamate gamma-ligase (ADP-forming) | ATP + L-Glutamate + Tetrahydrofolate => Phosphate + H+ + ADP + THF-L-glutamate | cytosol | 6.3.2.17 | - | -
Formate:tetrahydrofolate ligase (ADP-forming) | ATP + Formate + Tetrahydrofolate => Phosphate + ADP + 10-Formyltetrahydrofolate | cytosol | 6.3.4.3 | NZ_CP033898_1_1203565_1205211 | -
10-Formyltetrahydrofolate:L-glutamate ligase (ADP-forming) | ATP + L-Glutamate + 10-Formyltetrahydrofolate => Phosphate + H+ + ADP + 10-Formyl-THF-L-glutamate | cytosol | 6.3.2.12 | - | -
10-Formyltetrahydrofolyl L-glutamate:L-glutamate gamma-ligase (ADP-forming) | ATP + L-Glutamate + 10-Formyl-THF-L-glutamate => Phosphate + H+ + ADP + 10-Formyl-THF-polyglutamate | cytosol | 6.3.2.17 | - | -
5,10-Methylenetetrahydrofolate:glycine hydroxymethyltransferase | H2O + Glycine + 5-10-Methylenetetrahydrofolate <=> L-Serine + Tetrahydrofolate | cytosol | 2.1.2.1 | NZ_CP033898_1_1576504_1575263 | -
5,10-methylenetetrahydromethanopterin:glycine hydroxymethyltransferase | L-Serine + H4MPT => H2O + Glycine + 5,10-Methylenetetrahydromethanopterin | cytosol | 2.1.2.1 | NZ_CP033898_1_1576504_1575263 | - Closed in the default model.